Glyoxylate and dicarboxylate metabolism - Echinococcus granulosus (hydatid tapeworm)
KEGG pathway egl00630
Organism: Echinococcus granulosus (hydatid tapeworm) (Eukaryotes > Animals > other Protostomes > Flatworms)
Derived from the reference map by orthology, which does not show that the pathway is active here.
Only part of this genome's gene assignments is listed here.
Class: Metabolism > Carbohydrate metabolism

Glyoxylate cycle (module M00012, partly present)
Step 1: Acetyl-CoA + Oxaloacetate <=> Citrate. Citrate + CoA <=> Acetyl-CoA + H2O + Oxaloacetate (R00351, EC 2.3.3.1). Catalysed by citrate synthase: EGR_02955.
Step 2: Citrate <=> cis-Aconitate. Citrate <=> cis-Aconitate + H2O (R01325, EC 4.2.1.3). Catalysed by aconitate hydratase: EGR_08402.
Step 3: cis-Aconitate <=> Isocitrate. Isocitrate <=> cis-Aconitate + H2O (R01900, EC 4.2.1.3). Catalysed by aconitate hydratase: EGR_08402.
Step 4: Isocitrate => Glyoxylate. Reaction R00479.
Step 5: Acetyl-CoA + Glyoxylate => (S)-Malate. Reaction R00472 or R00473 then R10612.
Step 6: (S)-Malate <=> Oxaloacetate. (S)-Malate + NAD+ <=> Oxaloacetate + NADH + H+ (R00342, EC 1.1.1.37). Catalysed by malate dehydrogenase: EGR_07281, EGR_08628; malate dehydrogenase: EGR_07010.

Further reactions
* Acetyl-CoA => Acetoacetyl-CoA. 2 Acetyl-CoA <=> CoA + Acetoacetyl-CoA (R00238, EC 2.3.1.9). Catalysed by acetyl-CoA C-acetyltransferase: EGR_02595.
* Propanoyl-CoA => (S)-Methylmalonyl-CoA. ATP + Propanoyl-CoA + HCO3- <=> ADP + Orthophosphate + (S)-Methylmalonyl-CoA (R01859, EC 6.4.1.3). Catalysed by propionyl-CoA carboxylase alpha subunit: EGR_07238; propionyl-CoA carboxylase beta subunit: EGR_05890.
* 2-Phosphoglycolate => Glycolate. 2-Phosphoglycolate + H2O <=> Glycolate + Orthophosphate (R01334, EC 3.1.3.18). Catalysed by phosphoglycolate phosphatase: EGR_04262.
* Glycine => L-Serine. 5,10-Methylenetetrahydrofolate + Glycine + H2O <=> Tetrahydrofolate + L-Serine (R00945, EC 2.1.2.1). Catalysed by glycine hydroxymethyltransferase: EGR_06761.
* Hydroxypyruvate => D-Glycerate. D-Glycerate + NAD+ <=> Hydroxypyruvate + NADH + H+ (R01388, EC 1.1.1.81). Catalysed by glyoxylate/hydroxypyruvate reductase: EGR_05219.
* Hydroxypyruvate => D-Glycerate. D-Glycerate + NADP+ <=> Hydroxypyruvate + NADPH + H+ (R01392, EC 1.1.1.79, 1.1.1.81). Catalysed by glyoxylate/hydroxypyruvate reductase: EGR_05219.
* Glycine => Ammonia. Glycine + Tetrahydrofolate + NAD+ <=> 5,10-Methylenetetrahydrofolate + Ammonia + CO2 + NADH + H+ (R01221, EC 1.4.1.27). Catalysed by dihydrolipoyl dehydrogenase: EGR_01706; glycine cleavage system H protein: EGR_08475.
* Glycolate <=> Glyoxylate. Glycolate + NADP+ <=> Glyoxylate + NADPH + H+ (R00465, EC 1.1.1.79). Catalysed by glyoxylate/hydroxypyruvate reductase: EGR_05219.
* L-Glutamate => L-Glutamine. ATP + L-Glutamate + Ammonia <=> ADP + Orthophosphate + L-Glutamine (R00253, EC 6.3.1.2). Catalysed by glutamine synthetase: EGR_02120.
* D-Glycerate => 2-Phospho-D-glycerate. D-Glycerate + ATP <=> 2-Phospho-D-glycerate + ADP (R08572, EC 2.7.1.165). Catalysed by glycerate 2-kinase: EGR_00508.
* Acetate => Acetyl-CoA. ATP + Acetate + CoA <=> AMP + Diphosphate + Acetyl-CoA (R00235, EC 6.2.1.1). Catalysed by acetyl-CoA synthetase: EGR_07909.
